Riboflavin metabolism in Pontibacter akesuensis AKS 1T
Subsystem of EMBL GEMs Pontibacter akesuensis AKS 1T, a genome-scale metabolic model of Pontibacter akesuensis AKS 1T. It holds 3 reactions and 3 genes.
The model file names no subsystems; reactions are grouped by the subsystem or pathway that their identifiers have in BiGG, VMH, KEGG or MetaCyc, so a group may be only a fragment of its pathway.

1. ACP1 FMN (ACP1_FMN), EC 3.1.3.2
   FMN + H2O → Phosphate + Riboflavin  (cytosol)
   Genes: WP_068836780.1

2. GTP cyclohydrolase II (GTPCII)
   GTP + 3 H2O → Formate + 2 H+ + Diphosphate + 2 5 Diamino 6 hydroxy 4 5 phosphoribosylamino pyrimidine  (cytosol)
   Genes: WP_068836790.1

3. Diaminohydroxyphosphoribosylaminopyrimidine deaminase (DHPPDA)
   H+ + H2O + 2 5 Diamino 6 hydroxy 4 5 phosphoribosylamino pyrimidine → 5-Amino-6-(5'-phosphoribosylamino)uracil + Ammonium  (cytosol)
   Genes: WP_068837862.1